NAD(+) biosynthesis in Pseudazoarcus pumilus

Class: Cofactor biosynthesis. Proteins placed by automatic annotation (unreviewed entries).

Sub-pathway: iminoaspartate from L-aspartate (oxidase route)
Step 1 of 1: L-aspartate oxidase (EC 1.4.3.16). Genes: C0099_05125 (A0A2I6SAS8)
  L-aspartate + O2 = iminosuccinate + H2O2 [RHEA:25876]

Sub-pathway: nicotinate D-ribonucleotide from nicotinate
Step 1 of 1: nicotinate phosphoribosyltransferase (EC 6.3.4.21). Genes: C0099_00310 (A0A2I6S2L4)
  5-phospho-alpha-D-ribose 1-diphosphate + nicotinate + ATP + H2O = nicotinate beta-D-ribonucleotide + ADP + phosphate + diphosphate [RHEA:36163]

Sub-pathway: quinolinate from iminoaspartate
Step 1 of 1: quinolinate synthase (EC 2.5.1.72). Genes: nadA (C0099_04750, A0A2I6S4Y6)
  iminosuccinate + dihydroxyacetone phosphate = quinolinate + phosphate + 2 H2O + H(+) [RHEA:25888]

Sub-pathway: nicotinate D-ribonucleotide from quinolinate
Step 1 of 1: nicotinate-nucleotide diphosphorylase (carboxylating) (EC 2.4.2.19). Genes: nadC (C0099_09000, A0A2I6S728)
  nicotinate beta-D-ribonucleotide + CO2 + diphosphate = quinolinate + 5-phospho-alpha-D-ribose 1-diphosphate + 2 H(+) [RHEA:12733]

Sub-pathway: deamido-NAD(+) from nicotinate D-ribonucleotide
Step 1 of 1: nicotinate-nucleotide adenylyltransferase (EC 2.7.7.18). Genes: nadD (C0099_13020, A0A2I6S927)
  nicotinate beta-D-ribonucleotide + ATP + H(+) = deamido-NAD(+) + diphosphate [RHEA:22860]

Sub-pathway: NAD(+) from deamido-NAD(+) (L-Gln route)
Step 1 of 1: NAD(+) synthase (glutamine-hydrolyzing) (EC 6.3.5.1). Genes: nadE (C0099_10665, A0A2I6S7W5)
  deamido-NAD(+) + L-glutamine + ATP + H2O = L-glutamate + AMP + diphosphate + NAD(+) + H(+) [RHEA:24384]
